Organism: Sus scrofa
Source: Rat Genome Database Pathway Ontology annotations
Evidence codes: ISO sequence orthology

Genes annotated directly (3):
- CAV1 (caveolin 1): ISO PMID:29069575
- PARK7 (Parkinsonism associated deglycase): ISO PMID:29069575
- TSC2 (TSC complex subunit 2): ISO PMID:15066998

Further genes annotated to more specific terms (65):
- BAMBI (BMP and activin membrane bound inhibitor)
- PPP2R2A (protein phosphatase 2 regulatory subunit Balpha)
- TGFBR2 (transforming growth factor beta receptor 2)
- SMAD4 (SMAD family member 4)
- SPTBN1 (spectrin beta, non-erythrocytic 1)
- TGFB1 (transforming growth factor beta 1)
- TAB1 (TGF-beta activated kinase 1 (MAP3K7) binding protein 1)
- DAXX (death domain associated protein)
- SHC1 (SHC adaptor protein 1)
- FOXH1 (forkhead box H1)
- ATF3 (activating transcription factor 3)
- FOXO3 (forkhead box O3)
- SKIL (SKI like proto-oncogene)
- SOS1 (SOS Ras/Rac guanine nucleotide exchange factor 1)
- SMAD2 (SMAD family member 2)
- EIF2A (eukaryotic translation initiation factor 2A)
- CREB1 (cAMP responsive element binding protein 1)
- NEDD4L (NEDD4 like E3 ubiquitin protein ligase)
- TGFB2 (transforming growth factor beta 2)
- CAMK2A (calcium/calmodulin dependent protein kinase II alpha)
- OCLN (occludin)
- DCN (decorin)
- TGFB3 (transforming growth factor beta 3)
- FKBP1A (FKBP prolyl isomerase 1A)
- WWP1 (WW domain containing E3 ubiquitin protein ligase 1)
- PDPK1 (3-phosphoinositide dependent protein kinase 1)
- A2M (alpha-2-macroglobulin)
- TGFBR3 (transforming growth factor beta receptor 3)
- PPP2CB (protein phosphatase 2 catalytic subunit beta)
- PPP1R15A (protein phosphatase 1 regulatory subunit 15A)
- CREBBP (CREB binding protein)
- PPP1CA (protein phosphatase 1 catalytic subunit alpha)
- ARRB2 (arrestin beta 2)
- GRB2 (growth factor receptor bound protein 2)
- FOXO4 (forkhead box O4)
- TGFBRAP1 (transforming growth factor beta receptor associated protein 1)
- YAP1 (Yes1 associated transcriptional regulator)
- SMURF2 (SMAD specific E3 ubiquitin protein ligase 2)
- YWHAE (tyrosine 3-monooxygenase/tryptophan 5-monooxygenase activation protein epsilon)
- SMAD3 (SMAD family member 3)
- MAP3K7 (mitogen-activated protein kinase kinase kinase 7)
- STRAP (serine/threonine kinase receptor associated protein)
- RUNX3 (RUNX family transcription factor 3)
- CCN2 (cellular communication network factor 2)
- RHOA (ras homolog family member A)
- DACT2 (dishevelled binding antagonist of beta catenin 2)
- RUNX1 (RUNX family transcription factor 1)
- FOXO1 (forkhead box O1)
- LOC102165807 (E3 ubiquitin-protein ligase Itchy homolog)
- DYNLRB1 (dynein light chain roadblock-type 1)
- PARD6A (par-6 family cell polarity regulator alpha)
- SMURF1 (SMAD specific E3 ubiquitin protein ligase 1)
- TAB2 (TGF-beta activated kinase 1 (MAP3K7) binding protein 2)
- AXIN1 (axin 1)
- XIAP (X-linked inhibitor of apoptosis)
- RNF111 (ring finger protein 111)
- PPP2CA (protein phosphatase 2 catalytic subunit alpha)
- TGFBR1 (transforming growth factor beta receptor 1)
- CTNNB1 (catenin beta 1)
- ZFYVE16 (zinc finger FYVE-type containing 16)
- PML (PML nuclear body scaffold)
- SMAD7 (SMAD family member 7)
- RUNX2 (RUNX family transcription factor 2)
- RPS6KB1 (ribosomal protein S6 kinase B1)
- ZFYVE9 (zinc finger FYVE-type containing 9)

Pathway: transforming growth factor-beta signaling pathway
The transforming growth factor-beta (TGF-beta) signaling pathway regulates numerous cellular processes such as proliferation, differentiation, migration and cell death. The SMAD-dependent pathway represents the core signaling cascade mediated by the TGF-beta superfamily. Mutations in the TGF-beta family are responsible for a number of human diseases.
Identifier: PW:0000206
Parent terms: is a transforming growth factor-beta superfamily mediated signaling pathway
Child terms with annotated genes: transforming growth factor-beta Smad dependent signaling pathway (66); altered transforming growth factor-beta signaling pathway (7)
